PEQU_03642 targets (part 2 of 2)
Phalaenopsis equestris, PlantRegMap

Genes with the motif in their promoter, continued:
PEQU_15600, PEQU_22212, PEQU_07056, PEQU_18413, PEQU_36561, PEQU_20520, PEQU_02428, PEQU_38307, PEQU_05857, PEQU_03418, PEQU_11651, PEQU_08893, PEQU_17028, PEQU_22607, PEQU_18068, PEQU_30089, PEQU_18550, PEQU_32673, PEQU_01469, PEQU_04446, PEQU_02135, PEQU_36684, PEQU_09140, PEQU_28324, PEQU_27093,
PEQU_35605, PEQU_00025, PEQU_11837, PEQU_39270, PEQU_07939, PEQU_22586, PEQU_26902, PEQU_03082, PEQU_39892, PEQU_00826, PEQU_17588, PEQU_14326, PEQU_20724, PEQU_25428, PEQU_10158, PEQU_27320, PEQU_03822, PEQU_39629, PEQU_03693, PEQU_04957, PEQU_19343, PEQU_06686, PEQU_23671, PEQU_22080, PEQU_07642,
PEQU_22953, PEQU_24847, PEQU_29022, PEQU_21241, PEQU_26068, PEQU_34770, PEQU_10632, PEQU_08702, PEQU_40894, PEQU_01240, PEQU_41495, PEQU_13961, PEQU_17965, PEQU_08276, PEQU_27449, PEQU_29776, PEQU_39651, PEQU_10536, PEQU_06717, PEQU_22589, PEQU_04906, PEQU_28834, PEQU_22424, PEQU_00208, PEQU_21073,
PEQU_10745, PEQU_04899, PEQU_06289, PEQU_01591, PEQU_05947, PEQU_18122, PEQU_10805, PEQU_06554, PEQU_41102, PEQU_26424, PEQU_41951, PEQU_02771, PEQU_18977, PEQU_09520, PEQU_01061, PEQU_39772, PEQU_01335, PEQU_16534, PEQU_18832, PEQU_25092, PEQU_04178, PEQU_17758, PEQU_17123, PEQU_12961, PEQU_15551,
PEQU_14856, PEQU_40122, PEQU_03470, PEQU_35611, PEQU_26999, PEQU_12157, PEQU_28766, PEQU_20841, PEQU_12690, PEQU_40004, PEQU_02282, PEQU_07179, PEQU_01046, PEQU_09006, PEQU_24163, PEQU_14510, PEQU_39704, PEQU_27260, PEQU_41594, PEQU_18925, PEQU_41130, PEQU_37494, PEQU_15517, PEQU_10653, PEQU_35961,
PEQU_11863, PEQU_14991, PEQU_20063, PEQU_09589, PEQU_24057, PEQU_20337, PEQU_32706, PEQU_14084, PEQU_01657, PEQU_18655, PEQU_00374, PEQU_03709, PEQU_38976, PEQU_41385, PEQU_20989, PEQU_22415, PEQU_31782, PEQU_33293, PEQU_14328, PEQU_17507, PEQU_02261, PEQU_11493, PEQU_35162, PEQU_14526, PEQU_04015,
PEQU_04652, PEQU_17480, PEQU_20776, PEQU_01212, PEQU_06110, PEQU_37587, PEQU_16234, PEQU_24937, PEQU_00151, PEQU_30756, PEQU_17611, PEQU_05647, PEQU_10449, PEQU_38122, PEQU_02619, PEQU_39931, PEQU_38801, PEQU_30391, PEQU_14874, PEQU_17448, PEQU_13690, PEQU_02458, PEQU_14677, PEQU_09044, PEQU_32064,
PEQU_13983, PEQU_19981, PEQU_03564, PEQU_04202, PEQU_25173, PEQU_22181, PEQU_22761, PEQU_04532, PEQU_11893, PEQU_11433, PEQU_04589, PEQU_13872, PEQU_39211, PEQU_14884, PEQU_21239, PEQU_14554, PEQU_05062, PEQU_42204, PEQU_28315, PEQU_21522, PEQU_07981, PEQU_15215, PEQU_03964, PEQU_07717, PEQU_33378,
PEQU_07862, PEQU_10528, PEQU_27692, PEQU_42075, PEQU_07117, PEQU_36344, PEQU_39460, PEQU_01002, PEQU_20958, PEQU_20845, PEQU_40140, PEQU_10904, PEQU_40052, PEQU_16436, PEQU_17328, PEQU_12770, PEQU_30856, PEQU_33320, PEQU_02507, PEQU_27101, PEQU_14348, PEQU_02427, PEQU_03109, PEQU_16404, PEQU_20790,
PEQU_18289, PEQU_42137, PEQU_13623, PEQU_21585, PEQU_15752, PEQU_21156, PEQU_34337, PEQU_15247, PEQU_32302, PEQU_34485, PEQU_32721, PEQU_40463, PEQU_06940, PEQU_35775, PEQU_33870, PEQU_39854, PEQU_13021, PEQU_17658, PEQU_34576, PEQU_30635, PEQU_17517, PEQU_12465, PEQU_13683, PEQU_41430, PEQU_08996,
PEQU_10770, PEQU_30879, PEQU_24096, PEQU_14337, PEQU_02538, PEQU_36280, PEQU_12573, PEQU_05295, PEQU_13850, PEQU_10627, PEQU_07941, PEQU_20720, PEQU_39618, PEQU_34668, PEQU_29814, PEQU_09933, PEQU_12382, PEQU_36046, PEQU_32993, PEQU_05552, PEQU_02380, PEQU_19607, PEQU_15922, PEQU_35508, PEQU_33672,
PEQU_17436, PEQU_33360, PEQU_11889, PEQU_39877, PEQU_09157, PEQU_14647, PEQU_14967, PEQU_38536, PEQU_07271, PEQU_42062, PEQU_39586, PEQU_32618, PEQU_06815, PEQU_03943, PEQU_23696, PEQU_15518, PEQU_04141, PEQU_16389, PEQU_22946, PEQU_05885, PEQU_18240, PEQU_06093, PEQU_12941, PEQU_23276, PEQU_28406,
PEQU_03696, PEQU_05658, PEQU_38292, PEQU_03430, PEQU_01874, PEQU_27466, PEQU_02730, PEQU_19955, PEQU_01460, PEQU_14999, PEQU_04990, PEQU_25752, PEQU_08851, PEQU_22919, PEQU_18034, PEQU_14738, PEQU_35324, PEQU_24263, PEQU_12009, PEQU_23652, PEQU_03096, PEQU_22287, PEQU_09108, PEQU_18730, PEQU_07628,
PEQU_25102, PEQU_20399, PEQU_05211, PEQU_11550, PEQU_40840, PEQU_23711, PEQU_02729, PEQU_11603, PEQU_40566, PEQU_04413, PEQU_15384, PEQU_39456, PEQU_01841, PEQU_09584, PEQU_29715, PEQU_03227, PEQU_07085, PEQU_02787, PEQU_25760, PEQU_22009, PEQU_08295, PEQU_12649, PEQU_33132, PEQU_38067, PEQU_14162,
PEQU_10751, PEQU_31426, PEQU_02045, PEQU_26588, PEQU_18292, PEQU_15635, PEQU_19477, PEQU_38036, PEQU_37790, PEQU_07255, PEQU_06188, PEQU_08491, PEQU_00876, PEQU_25346, PEQU_16004, PEQU_05426, PEQU_19520, PEQU_13019, PEQU_06571, PEQU_27900, PEQU_08716, PEQU_07053, PEQU_21236, PEQU_22883, PEQU_11167,
PEQU_05357, PEQU_38644, PEQU_28702, PEQU_17587, PEQU_02997, PEQU_06598, PEQU_03325, PEQU_38759, PEQU_14061, PEQU_14812, PEQU_23158, PEQU_11652, PEQU_22481, PEQU_22984, PEQU_11757, PEQU_41343, PEQU_11510, PEQU_14795, PEQU_36346, PEQU_39518, PEQU_15010, PEQU_06887, PEQU_11868, PEQU_15155, PEQU_15047,
PEQU_01270, PEQU_37126, PEQU_24033, PEQU_21477, PEQU_05161, PEQU_24484, PEQU_00167, PEQU_40338, PEQU_08185, PEQU_12249, PEQU_15060, PEQU_05835, PEQU_32954, PEQU_32177, PEQU_17546, PEQU_12275, PEQU_31763, PEQU_02443, PEQU_02985, PEQU_41919, PEQU_04991, PEQU_39871, PEQU_37781, PEQU_16492, PEQU_06910,
PEQU_04485, PEQU_15342, PEQU_37103, PEQU_20415, PEQU_09626, PEQU_30030, PEQU_13989, PEQU_09598, PEQU_02914, PEQU_07703, PEQU_31638, PEQU_38704, PEQU_36897, PEQU_24845, PEQU_00877, PEQU_26310, PEQU_05602, PEQU_00304, PEQU_35834, PEQU_21311, PEQU_01401, PEQU_07190, PEQU_25769, PEQU_33621, PEQU_18530,
PEQU_22627, PEQU_40609, PEQU_19962, PEQU_23167, PEQU_11330, PEQU_11445, PEQU_38451, PEQU_19767, PEQU_20046, PEQU_34569, PEQU_38918, PEQU_13327, PEQU_04691, PEQU_02426, PEQU_05353, PEQU_00203, PEQU_13545, PEQU_40523, PEQU_09750, PEQU_03546, PEQU_02224, PEQU_35916, PEQU_07835, PEQU_16628, PEQU_21685,
PEQU_28414, PEQU_26720, PEQU_07727, PEQU_20281, PEQU_31267, PEQU_04915, PEQU_08685, PEQU_07207, PEQU_19489, PEQU_04307, PEQU_24839, PEQU_11941, PEQU_39180, PEQU_40371, PEQU_08125, PEQU_19800, PEQU_00023, PEQU_01196, PEQU_05074, PEQU_39079, PEQU_35838, PEQU_09812, PEQU_09111, PEQU_19750, PEQU_06318,
PEQU_08988, PEQU_09749, PEQU_40622, PEQU_08245, PEQU_16863, PEQU_37323, PEQU_24887, PEQU_39816, PEQU_30031, PEQU_41570, PEQU_06531, PEQU_14054, PEQU_40920, PEQU_24828, PEQU_13579, PEQU_11648, PEQU_00684, PEQU_09085, PEQU_02531, PEQU_00270, PEQU_41584, PEQU_15446, PEQU_07746, PEQU_13432, PEQU_30663,
PEQU_17153, PEQU_01011, PEQU_02452, PEQU_06206, PEQU_39942, PEQU_00578, PEQU_12864, PEQU_06799, PEQU_19595, PEQU_20268, PEQU_19349, PEQU_13457, PEQU_14197, PEQU_18280, PEQU_41369, PEQU_15026, PEQU_31940, PEQU_28934, PEQU_17803, PEQU_13016, PEQU_00892, PEQU_04672, PEQU_05967, PEQU_00564, PEQU_15476,
PEQU_15377, PEQU_05561, PEQU_08730, PEQU_18861, PEQU_26090, PEQU_29821, PEQU_20860, PEQU_07923, PEQU_06744, PEQU_13540, PEQU_03568, PEQU_07317, PEQU_37145, PEQU_26444, PEQU_25341, PEQU_07226, PEQU_25115, PEQU_17200, PEQU_25315, PEQU_07335, PEQU_41924, PEQU_39521, PEQU_38284, PEQU_33807, PEQU_14595,
PEQU_32946, PEQU_35797, PEQU_34844, PEQU_26652, PEQU_24035, PEQU_39401, PEQU_38020, PEQU_09571, PEQU_00587, PEQU_01445, PEQU_24148, PEQU_16098, PEQU_30392, PEQU_03490, PEQU_40855, PEQU_17650, PEQU_38475, PEQU_03777, PEQU_37627, PEQU_18918, PEQU_41379, PEQU_15448, PEQU_15988, PEQU_41752, PEQU_24547,
PEQU_10389, PEQU_10347, PEQU_10180, PEQU_16434, PEQU_04819, PEQU_09217, PEQU_26526, PEQU_08460, PEQU_01663, PEQU_10858, PEQU_33832, PEQU_14885, PEQU_15598, PEQU_11794, PEQU_09169, PEQU_16807, PEQU_02470, PEQU_18964, PEQU_23174, PEQU_36289, PEQU_13029, PEQU_18323, PEQU_16961, PEQU_10179, PEQU_12950,
PEQU_23237, PEQU_21665, PEQU_17904, PEQU_41542, PEQU_24984, PEQU_14566, PEQU_10589, PEQU_13689, PEQU_13902, PEQU_06457, PEQU_26197, PEQU_26142, PEQU_13757, PEQU_35534, PEQU_12618, PEQU_19352, PEQU_15566, PEQU_00118, PEQU_03291, PEQU_02775, PEQU_27767, PEQU_41021, PEQU_12160, PEQU_13424, PEQU_16723,
PEQU_41177, PEQU_24802, PEQU_23486, PEQU_23071, PEQU_03131, PEQU_15572, PEQU_39298, PEQU_11355, PEQU_39464, PEQU_24994, PEQU_16337, PEQU_19724, PEQU_33894, PEQU_05274, PEQU_41587, PEQU_37446, PEQU_01505, PEQU_34017, PEQU_12616, PEQU_25323, PEQU_09181, PEQU_16844, PEQU_36464, PEQU_05407, PEQU_33270,
PEQU_00465, PEQU_10987, PEQU_12391, PEQU_00507, PEQU_26657, PEQU_39611, PEQU_22817, PEQU_34215, PEQU_21185, PEQU_36160, PEQU_17901, PEQU_23441, PEQU_15492, PEQU_07600, PEQU_17855, PEQU_13530, PEQU_41813, PEQU_19437, PEQU_08723, PEQU_02116, PEQU_04461, PEQU_05661, PEQU_41665, PEQU_05174, PEQU_27051,
PEQU_17510, PEQU_00846, PEQU_35820, PEQU_16853, PEQU_37723, PEQU_18332, PEQU_03184, PEQU_29014, PEQU_35899, PEQU_08965, PEQU_11419, PEQU_06101, PEQU_34740, PEQU_04355, PEQU_40783, PEQU_04025, PEQU_17993, PEQU_29256, PEQU_03173, PEQU_05018, PEQU_16521, PEQU_37910, PEQU_11443, PEQU_34095, PEQU_14723,
PEQU_03982, PEQU_36878, PEQU_00152, PEQU_09216, PEQU_10641, PEQU_12145, PEQU_42207, PEQU_03326, PEQU_21911, PEQU_18343, PEQU_34042, PEQU_03640, PEQU_18000, PEQU_15774, PEQU_01277, PEQU_03426, PEQU_16632, PEQU_22909, PEQU_40244, PEQU_10316, PEQU_24790, PEQU_40890, PEQU_22292, PEQU_31382, PEQU_20924,
PEQU_10060, PEQU_18271, PEQU_08018, PEQU_10643, PEQU_42265, PEQU_10981, PEQU_23691, PEQU_22980, PEQU_35547, PEQU_08767, PEQU_02848, PEQU_29313, PEQU_18727, PEQU_08130, PEQU_15379, PEQU_20667, PEQU_13947, PEQU_26194, PEQU_12065, PEQU_06326, PEQU_36161, PEQU_07508, PEQU_14960, PEQU_14148, PEQU_22350,
PEQU_12674, PEQU_12288, PEQU_08092, PEQU_23081, PEQU_01877, PEQU_10423, PEQU_11785, PEQU_17601, PEQU_01049, PEQU_14875, PEQU_37596, PEQU_06871, PEQU_03190, PEQU_14600, PEQU_10737, PEQU_17651, PEQU_07822, PEQU_03677, PEQU_22695, PEQU_02749, PEQU_19785, PEQU_21433, PEQU_37715, PEQU_28667, PEQU_08126,
PEQU_25271, PEQU_01895, PEQU_05291, PEQU_21438, PEQU_05043, PEQU_41004, PEQU_18680, PEQU_12419, PEQU_09680, PEQU_14455, PEQU_20882, PEQU_25089, PEQU_18541, PEQU_01889, PEQU_06735, PEQU_17385, PEQU_14412, PEQU_16309, PEQU_32562, PEQU_05564, PEQU_16395, PEQU_13621, PEQU_08209, PEQU_38619, PEQU_09146,
PEQU_19394, PEQU_10428, PEQU_17755, PEQU_31690, PEQU_16177, PEQU_37606, PEQU_07654, PEQU_38241, PEQU_37714, PEQU_19270, PEQU_10031, PEQU_25623, PEQU_35317, PEQU_25231, PEQU_31350, PEQU_03719, PEQU_03501, PEQU_29172, PEQU_03591, PEQU_11716, PEQU_15297, PEQU_19383, PEQU_07581, PEQU_21255, PEQU_09062,
PEQU_15918, PEQU_07664, PEQU_38611, PEQU_20669, PEQU_16702, PEQU_21802, PEQU_03972, PEQU_16682, PEQU_21038, PEQU_07988, PEQU_16296, PEQU_04318, PEQU_42266, PEQU_01202, PEQU_15158, PEQU_27923, PEQU_22916, PEQU_12880, PEQU_18640, PEQU_38997, PEQU_41763, PEQU_09279, PEQU_11632, PEQU_13377, PEQU_12211,
PEQU_17980, PEQU_34288, PEQU_16127, PEQU_19721, PEQU_08479, PEQU_38282, PEQU_24199, PEQU_12704, PEQU_12290, PEQU_22554, PEQU_07586, PEQU_27547, PEQU_11312, PEQU_20826, PEQU_23789, PEQU_23413, PEQU_41333, PEQU_07592, PEQU_38072, PEQU_32779, PEQU_17986, PEQU_10983, PEQU_39512, PEQU_41045, PEQU_07710,
PEQU_18929, PEQU_16400, PEQU_10260, PEQU_39132, PEQU_30102, PEQU_33007, PEQU_06921, PEQU_16291, PEQU_29013, PEQU_02178, PEQU_25447, PEQU_23746, PEQU_00289, PEQU_17561, PEQU_18737, PEQU_00834, PEQU_12623, PEQU_06565, PEQU_04610, PEQU_05681, PEQU_11929, PEQU_03652, PEQU_32563, PEQU_10409, PEQU_07529,
PEQU_35794, PEQU_32106, PEQU_33185, PEQU_08280, PEQU_29148, PEQU_14794, PEQU_14202, PEQU_19202, PEQU_36324, PEQU_12423, PEQU_36570, PEQU_06861, PEQU_25461, PEQU_22626, PEQU_40051, PEQU_16327, PEQU_04223, PEQU_20921, PEQU_00033, PEQU_09745, PEQU_01488, PEQU_20928, PEQU_22697, PEQU_34328, PEQU_27171,
PEQU_10040, PEQU_23657, PEQU_07486, PEQU_05356, PEQU_05665, PEQU_27515, PEQU_19541, PEQU_01787, PEQU_13644, PEQU_18928, PEQU_14484, PEQU_33799, PEQU_07399, PEQU_26899, PEQU_04423, PEQU_22683, PEQU_16303, PEQU_33156, PEQU_37885, PEQU_02025, PEQU_30037, PEQU_09995, PEQU_21386, PEQU_29741, PEQU_05877,
PEQU_23658, PEQU_14384, PEQU_39056, PEQU_10760, PEQU_05686, PEQU_20067, PEQU_07337, PEQU_16980, PEQU_38799, PEQU_27766, PEQU_08925, PEQU_27105, PEQU_19501, PEQU_40290, PEQU_25782, PEQU_08750, PEQU_05216, PEQU_14601, PEQU_24147, PEQU_28213, PEQU_24151, PEQU_01625, PEQU_00671, PEQU_07355, PEQU_03875,
PEQU_39112, PEQU_27612, PEQU_13141, PEQU_00753, PEQU_36873, PEQU_12638, PEQU_02450, PEQU_04631, PEQU_04732, PEQU_28931, PEQU_31357, PEQU_40767, PEQU_05180, PEQU_28701, PEQU_04510, PEQU_12937, PEQU_21269, PEQU_29378, PEQU_03297, PEQU_37805, PEQU_34373, PEQU_10815, PEQU_17619, PEQU_05191, PEQU_05554,
PEQU_20666, PEQU_25607, PEQU_21752, PEQU_20201, PEQU_23642, PEQU_30341, PEQU_17447, PEQU_37429, PEQU_27398, PEQU_07972, PEQU_27752, PEQU_08132, PEQU_06741, PEQU_16156, PEQU_32104, PEQU_28817, PEQU_35951, PEQU_38405, PEQU_36644, PEQU_06753, PEQU_00004, PEQU_33233, PEQU_03530, PEQU_02815, PEQU_14479,
PEQU_11388, PEQU_03400, PEQU_07872, PEQU_15955, PEQU_19973, PEQU_15398, PEQU_35640, PEQU_37027, PEQU_02993, PEQU_10907, PEQU_15727, PEQU_04341, PEQU_39017, PEQU_00965, PEQU_31922, PEQU_09547, PEQU_16602, PEQU_06828, PEQU_40954, PEQU_20007, PEQU_12072, PEQU_09621, PEQU_22889, PEQU_30286, PEQU_30094,
PEQU_11768, PEQU_16817, PEQU_11551, PEQU_41173, PEQU_18757, PEQU_28622, PEQU_18503, PEQU_04242, PEQU_29969, PEQU_33262, PEQU_12482, PEQU_09704, PEQU_14896, PEQU_25883, PEQU_28091, PEQU_14571, PEQU_34108, PEQU_00243, PEQU_15687, PEQU_41897, PEQU_03218, PEQU_24099, PEQU_26377, PEQU_17643, PEQU_33539,
PEQU_05079, PEQU_42123, PEQU_21160, PEQU_22583, PEQU_39559, PEQU_13709, PEQU_11736, PEQU_07220, PEQU_33376, PEQU_08586, PEQU_29288, PEQU_04470, PEQU_01319, PEQU_37436, PEQU_25104, PEQU_07825, PEQU_41067, PEQU_25201, PEQU_17146, PEQU_28793, PEQU_37138, PEQU_28900, PEQU_22352, PEQU_40537, PEQU_20392,
PEQU_29742, PEQU_38162, PEQU_05354, PEQU_37873, PEQU_12663, PEQU_18696, PEQU_16001, PEQU_19784, PEQU_21342, PEQU_19196, PEQU_30331, PEQU_11303, PEQU_18974, PEQU_06394, PEQU_11013, PEQU_04587, PEQU_38594, PEQU_24264, PEQU_04644, PEQU_01496, PEQU_39691, PEQU_08059, PEQU_00041, PEQU_11385, PEQU_39678,
PEQU_23277, PEQU_12158, PEQU_06512, PEQU_28345, PEQU_12558, PEQU_33862, PEQU_12938, PEQU_13340, PEQU_06976, PEQU_14462, PEQU_01604, PEQU_21031, PEQU_19308, PEQU_41438, PEQU_11045, PEQU_07424, PEQU_16931, PEQU_22769, PEQU_08691, PEQU_00467, PEQU_06169, PEQU_24191, PEQU_15339, PEQU_16258, PEQU_09966,
PEQU_07094, PEQU_41831, PEQU_15938, PEQU_01948, PEQU_17351, PEQU_27915, PEQU_36292, PEQU_20191, PEQU_01235, PEQU_10394, PEQU_41829, PEQU_29894, PEQU_19041, PEQU_00973, PEQU_05614, PEQU_39229, PEQU_01132, PEQU_07064, PEQU_31132, PEQU_11129, PEQU_09295, PEQU_41684, PEQU_03661, PEQU_01306, PEQU_08385,
PEQU_41762, PEQU_16065, PEQU_07444, PEQU_15112, PEQU_01267, PEQU_17923, PEQU_01658, PEQU_03602, PEQU_20611, PEQU_37070, PEQU_14932, PEQU_40688, PEQU_29471, PEQU_03341, PEQU_03859, PEQU_03529, PEQU_36668, PEQU_41621, PEQU_07669, PEQU_34176, PEQU_25418, PEQU_39815, PEQU_01527, PEQU_18845, PEQU_21108,
PEQU_08453, PEQU_06125, PEQU_11992, PEQU_08610, PEQU_17013, PEQU_06683, PEQU_12632, PEQU_32687, PEQU_06013, PEQU_00770, PEQU_09376, PEQU_08026, PEQU_15491, PEQU_17514, PEQU_19151, PEQU_20452, PEQU_39250, PEQU_03793, PEQU_15705, PEQU_15844, PEQU_39291, PEQU_11911, PEQU_40827, PEQU_20807, PEQU_40668,
PEQU_34791, PEQU_02477, PEQU_22545, PEQU_22698, PEQU_15481, PEQU_41556, PEQU_40002, PEQU_27110, PEQU_27539, PEQU_00783, PEQU_34412, PEQU_01343, PEQU_17327, PEQU_36388, PEQU_19608, PEQU_07889, PEQU_41876, PEQU_20059, PEQU_09897, PEQU_13198, PEQU_12679, PEQU_07765, PEQU_08459, PEQU_33444, PEQU_37757,
PEQU_13083, PEQU_01537, PEQU_16016, PEQU_02942, PEQU_25483, PEQU_38273, PEQU_29208, PEQU_08055, PEQU_00012, PEQU_03289, PEQU_28061, PEQU_17766, PEQU_26180, PEQU_24044, PEQU_10529, PEQU_19763, PEQU_07596, PEQU_32514, PEQU_14218, PEQU_02460, PEQU_11713, PEQU_02104, PEQU_34644, PEQU_17972, PEQU_28731,
PEQU_26432, PEQU_38132, PEQU_22423, PEQU_00089, PEQU_11968, PEQU_39855, PEQU_21161, PEQU_01941, PEQU_42201, PEQU_07193, PEQU_17783, PEQU_04687, PEQU_27245, PEQU_20264, PEQU_38757, PEQU_41929, PEQU_36406, PEQU_24031, PEQU_34918, PEQU_08417, PEQU_24174, PEQU_35029, PEQU_30197, PEQU_05844, PEQU_40118,
PEQU_01237, PEQU_09740, PEQU_01799, PEQU_17992, PEQU_37102, PEQU_12223, PEQU_15894, PEQU_17745, PEQU_33556, PEQU_22426, PEQU_39138, PEQU_01526, PEQU_15378, PEQU_24724, PEQU_10772, PEQU_05909, PEQU_27747, PEQU_03933, PEQU_34381, PEQU_21846, PEQU_39465, PEQU_05398, PEQU_03641, PEQU_23763, PEQU_15792,
PEQU_29879, PEQU_02988, PEQU_18059, PEQU_20076, PEQU_31590, PEQU_11190, PEQU_15143, PEQU_31375, PEQU_36989, PEQU_08503, PEQU_28109, PEQU_05876, PEQU_00285, PEQU_00406, PEQU_03142, PEQU_39531, PEQU_39216, PEQU_39995, PEQU_25569, PEQU_25689, PEQU_07787, PEQU_06240, PEQU_15294, PEQU_15936, PEQU_00791,
PEQU_15912, PEQU_38101, PEQU_41947, PEQU_21713, PEQU_08305, PEQU_20566, PEQU_18033, PEQU_04164, PEQU_38064, PEQU_10531, PEQU_29955, PEQU_36629, PEQU_09502, PEQU_30959, PEQU_14814, PEQU_16953, PEQU_20061, PEQU_25156, PEQU_21815, PEQU_16930, PEQU_10128, PEQU_30443, PEQU_24338, PEQU_13985, PEQU_06493,
PEQU_03788, PEQU_18198, PEQU_05447, PEQU_41059, PEQU_18274, PEQU_15949, PEQU_04904, PEQU_10710, PEQU_26123, PEQU_10052, PEQU_41778, PEQU_32897, PEQU_21391, PEQU_39426, PEQU_08703, PEQU_08984, PEQU_12110, PEQU_35198, PEQU_20791, PEQU_42138, PEQU_30304, PEQU_34614, PEQU_00875, PEQU_22800, PEQU_13752,
PEQU_27699, PEQU_21940, PEQU_14256, PEQU_19864, PEQU_16092, PEQU_01214, PEQU_15916, PEQU_13688, PEQU_06168, PEQU_15431, PEQU_30320, PEQU_33996, PEQU_13073, PEQU_38752, PEQU_07400, PEQU_09822, PEQU_13710, PEQU_25583, PEQU_02820, PEQU_20647, PEQU_07256, PEQU_07116, PEQU_07643, PEQU_31329, PEQU_18378,
PEQU_03012, PEQU_27372, PEQU_04439, PEQU_17481, PEQU_05926, PEQU_04491, PEQU_07879, PEQU_12601, PEQU_03905, PEQU_33626, PEQU_26651, PEQU_27191, PEQU_38894, PEQU_35994, PEQU_00062, PEQU_05833, PEQU_32685, PEQU_38196, PEQU_05813, PEQU_33309, PEQU_12602, PEQU_11599, PEQU_34019, PEQU_20038, PEQU_23616,
PEQU_04351, PEQU_22286, PEQU_18581, PEQU_16261, PEQU_21107, PEQU_06280, PEQU_07834, PEQU_18287, PEQU_31145, PEQU_09544, PEQU_40951, PEQU_13873, PEQU_23654, PEQU_03144, PEQU_38798, PEQU_21092, PEQU_15182, PEQU_17550, PEQU_10857, PEQU_04584, PEQU_10539, PEQU_40736, PEQU_24069, PEQU_16793, PEQU_03171,
PEQU_09636, PEQU_36801, PEQU_18131, PEQU_29209, PEQU_15890, PEQU_13116, PEQU_09069, PEQU_07134, PEQU_35196, PEQU_30196, PEQU_16129, PEQU_04370, PEQU_06941, PEQU_09987, PEQU_27084, PEQU_07525, PEQU_25911, PEQU_15601, PEQU_30358, PEQU_03413, PEQU_04779, PEQU_22001, PEQU_15397, PEQU_14004, PEQU_38573,
PEQU_23495, PEQU_15575, PEQU_27723, PEQU_09803, PEQU_11172, PEQU_21866, PEQU_29621, PEQU_12486, PEQU_02927, PEQU_40280, PEQU_06950, PEQU_02601, PEQU_33418, PEQU_06576, PEQU_06229, PEQU_14042, PEQU_03966, PEQU_23149, PEQU_03672, PEQU_34938, PEQU_26226, PEQU_28649, PEQU_17115, PEQU_13502, PEQU_13459,
PEQU_00543, PEQU_05896, PEQU_21170, PEQU_07582, PEQU_34416, PEQU_39232, PEQU_11590, PEQU_17932, PEQU_00808, PEQU_37106, PEQU_01377, PEQU_03538, PEQU_08172, PEQU_01724, PEQU_21064, PEQU_17015, PEQU_24875, PEQU_21518, PEQU_23740, PEQU_33381, PEQU_10205, PEQU_03871, PEQU_04798, PEQU_14935, PEQU_19866,
PEQU_13507, PEQU_37257, PEQU_04121, PEQU_33573, PEQU_33927, PEQU_04231, PEQU_25679, PEQU_12951, PEQU_12973, PEQU_39631, PEQU_24567, PEQU_01656, PEQU_19169, PEQU_01621, PEQU_28698, PEQU_39300, PEQU_23667, PEQU_09637, PEQU_11126, PEQU_06010, PEQU_05938, PEQU_00346, PEQU_16407, PEQU_01407, PEQU_19761,
PEQU_39660, PEQU_13935, PEQU_40242, PEQU_31483, PEQU_32465, PEQU_36312, PEQU_31107, PEQU_02841, PEQU_18353, PEQU_22826, PEQU_02001, PEQU_19262, PEQU_03230, PEQU_40453, PEQU_07028, PEQU_00919, PEQU_39852, PEQU_08171, PEQU_04449, PEQU_32003, PEQU_02030, PEQU_11600, PEQU_11371, PEQU_42169, PEQU_07712,
PEQU_38689, PEQU_06812, PEQU_40216, PEQU_23369, PEQU_10916, PEQU_05571, PEQU_02502, PEQU_36490, PEQU_16167, PEQU_09505, PEQU_02567, PEQU_04562, PEQU_28166, PEQU_40190, PEQU_28252, PEQU_13849, PEQU_19554, PEQU_39793, PEQU_05532, PEQU_07498, PEQU_29871, PEQU_39959, PEQU_22897, PEQU_30138, PEQU_19403,
PEQU_21383, PEQU_09222, PEQU_27924, PEQU_24842, PEQU_38305, PEQU_03557, PEQU_21370, PEQU_05379, PEQU_09643, PEQU_10630, PEQU_31804, PEQU_23732, PEQU_13091, PEQU_12218, PEQU_32694, PEQU_15275, PEQU_11578, PEQU_04137, PEQU_16190, PEQU_13808, PEQU_40336, PEQU_16333, PEQU_25816, PEQU_11983, PEQU_35911,
PEQU_31489, PEQU_22498, PEQU_20401, PEQU_11903, PEQU_38486, PEQU_32805, PEQU_24796, PEQU_24643, PEQU_08148, PEQU_20115, PEQU_01043, PEQU_20577, PEQU_13017, PEQU_13692, PEQU_18275, PEQU_04592, PEQU_06327, PEQU_14086, PEQU_02560, PEQU_29153, PEQU_01554, PEQU_01236, PEQU_15362, PEQU_31134, PEQU_16405,
PEQU_36309, PEQU_03314, PEQU_15479, PEQU_05523, PEQU_39558, PEQU_20036, PEQU_31688, PEQU_12472, PEQU_10045, PEQU_17410, PEQU_18361, PEQU_16154, PEQU_16626, PEQU_41519, PEQU_09982, PEQU_06992, PEQU_18507, PEQU_02151, PEQU_28131, PEQU_05486, PEQU_10753, PEQU_14998, PEQU_00063, PEQU_16543, PEQU_13883,
PEQU_12332, PEQU_16089, PEQU_13329, PEQU_05190, PEQU_40267, PEQU_36315, PEQU_32175, PEQU_17402, PEQU_08970, PEQU_02865, PEQU_03107, PEQU_40937, PEQU_30416, PEQU_23802, PEQU_21075, PEQU_00971, PEQU_07099, PEQU_40274, PEQU_15371, PEQU_37682, PEQU_16624, PEQU_20868, PEQU_01996, PEQU_07393, PEQU_08093,
PEQU_12670, PEQU_18765, PEQU_24940, PEQU_27041, PEQU_26881, PEQU_41302, PEQU_39798, PEQU_25433, PEQU_10856, PEQU_13315, PEQU_01540, PEQU_27343, PEQU_29653, PEQU_16694, PEQU_03229, PEQU_00149, PEQU_00835, PEQU_27700, PEQU_42146, PEQU_25880, PEQU_03765, PEQU_10973, PEQU_26153, PEQU_17357, PEQU_27674,
PEQU_00923, PEQU_37882, PEQU_20530, PEQU_12353, PEQU_22992, PEQU_19725, PEQU_08500, PEQU_00895, PEQU_00233, PEQU_34153, PEQU_38505, PEQU_02822, PEQU_16541, PEQU_42013, PEQU_29265, PEQU_41511, PEQU_05085, PEQU_05688, PEQU_02123, PEQU_34376, PEQU_21718, PEQU_01450, PEQU_19318, PEQU_30641, PEQU_07781,
PEQU_38748, PEQU_15675, PEQU_23496, PEQU_08427, PEQU_18040, PEQU_36077, PEQU_27238, PEQU_06223, PEQU_13649, PEQU_11036, PEQU_05117, PEQU_00008, PEQU_25907, PEQU_10252, PEQU_19959, PEQU_23279, PEQU_33923, PEQU_08680, PEQU_17479, PEQU_01014, PEQU_28105, PEQU_11180, PEQU_05660, PEQU_13251, PEQU_07880,
PEQU_03396, PEQU_23427, PEQU_33813, PEQU_22062, PEQU_05585, PEQU_13532, PEQU_03996, PEQU_15749, PEQU_06904, PEQU_35037, PEQU_01837, PEQU_39125, PEQU_05038, PEQU_12736, PEQU_28798, PEQU_19960, PEQU_00518, PEQU_40619, PEQU_16297, PEQU_01674, PEQU_33308, PEQU_04484, PEQU_10821, PEQU_25858, PEQU_27956,
PEQU_25552, PEQU_07655, PEQU_21885, PEQU_30819, PEQU_20885, PEQU_03853, PEQU_25455, PEQU_11230, PEQU_13549, PEQU_01397, PEQU_15758, PEQU_14167, PEQU_02768, PEQU_34935, PEQU_32641, PEQU_04163, PEQU_15829, PEQU_25864, PEQU_04339, PEQU_13727, PEQU_40931, PEQU_01492, PEQU_12313, PEQU_14617, PEQU_08577,
PEQU_14111, PEQU_19431, PEQU_34937, PEQU_39421, PEQU_07734, PEQU_38953, PEQU_39394, PEQU_30269, PEQU_07165, PEQU_08708, PEQU_30894, PEQU_19689, PEQU_13257, PEQU_10706, PEQU_02349, PEQU_16228, PEQU_01323, PEQU_16974, PEQU_29051, PEQU_14746, PEQU_30906, PEQU_14229, PEQU_24885, PEQU_10251, PEQU_21535,
PEQU_05019, PEQU_33400, PEQU_30305, PEQU_19614, PEQU_05408, PEQU_28902, PEQU_06314, PEQU_01259, PEQU_03421, PEQU_08604, PEQU_31200, PEQU_34472, PEQU_36449, PEQU_08469, PEQU_16613, PEQU_10989, PEQU_28762, PEQU_00656, PEQU_41007, PEQU_13318, PEQU_41764, PEQU_33447, PEQU_37139, PEQU_06054, PEQU_05372,
PEQU_27709, PEQU_19612, PEQU_07234, PEQU_02467, PEQU_21050, PEQU_20408, PEQU_35289, PEQU_13818, PEQU_42256, PEQU_37107, PEQU_10762, PEQU_03198, PEQU_30315, PEQU_04683, PEQU_19982, PEQU_30750, PEQU_40129, PEQU_20131, PEQU_13447, PEQU_11692, PEQU_14443, PEQU_10063, PEQU_14806, PEQU_03402, PEQU_06876,
PEQU_34375, PEQU_40866, PEQU_15735, PEQU_12226, PEQU_05642, PEQU_07788, PEQU_01959, PEQU_31902, PEQU_04554, PEQU_09209, PEQU_16115, PEQU_12108, PEQU_36657, PEQU_33087, PEQU_14327, PEQU_02617, PEQU_16539, PEQU_07318, PEQU_03390
